Pentose phosphate pathway in Salinimicrobium terrae DSM 17865
Subsystem of EMBL GEMs Salinimicrobium terrae DSM 17865, a genome-scale metabolic model of Salinimicrobium terrae DSM 17865. It holds 9 reactions and 10 genes.
The model file names no subsystems; reactions are grouped by the subsystem or pathway that their identifiers have in BiGG, VMH, KEGG or MetaCyc, so a group may be only a fragment of its pathway.

- 2-Dehydro-3-deoxy-D-gluconate 6-phosphate → Glyceraldehyde 3-phosphate + Pyruvate in the cytosol. 2-dehydro-3-deoxy-phosphogluconate aldolase (EC 4.1.2.55), encoded by WP_029034411.1.
- Glyceraldehyde 3-phosphate + Sedoheptulose 7-phosphate ⇌ D-Erythrose 4-phosphate + D-Fructose 6-phosphate in the cytosol. Transaldolase (EC 2.2.1.2), encoded by WP_029033807.1 or WP_029034625.1.
- Sedoheptulose 1,7-bisphosphate ⇌ Dihydroxyacetone phosphate + D-Erythrose 4-phosphate in the cytosol. Sedoheptulose 1,7-bisphosphate D-glyceraldehyde-3-phosphate-lyase (EC 4.1.2.13), encoded by WP_029035210.1.
- D-Erythrose 4-phosphate + D-Xylulose 5-phosphate ⇌ D-Fructose 6-phosphate + Glyceraldehyde 3-phosphate in the cytosol. Transketolase (EC 2.2.1.1), encoded by WP_029033805.1 and WP_029033806.1.
- Alpha-D-Ribose 5-phosphate + D-Xylulose 5-phosphate ⇌ Glyceraldehyde 3-phosphate + Sedoheptulose 7-phosphate in the cytosol. Transketolase (EC 2.2.1.1), encoded by WP_029033805.1 and WP_029033806.1.
- ATP + Sedoheptulose 7-phosphate → ADP + H+ + Sedoheptulose 1,7-bisphosphate in the cytosol. Phosphofructokinase (s7p) (EC 2.7.1.11), encoded by WP_029033479.1.
- 6-Phospho-D-gluconate + NADP+ → CO2 + NADPH + D-Ribulose 5-phosphate in the cytosol. Phosphogluconate dehydrogenase (EC 1.1.1.44), encoded by WP_037324499.1.
- D-Ribulose 5-phosphate ⇌ D-Xylulose 5-phosphate in the cytosol. Ribulose 5-phosphate 3-epimerase (EC 5.1.3.1), encoded by WP_029035203.1.
- Alpha-D-Ribose 5-phosphate ⇌ D-Ribulose 5-phosphate in the cytosol. Ribose-5-phosphate isomerase (EC 5.3.1.6), encoded by WP_029034271.1.